Coenzyme F0 biosynthesis in Aeromicrobium fastidiosum

Class: Cofactor biosynthesis. Proteins placed by automatic annotation (unreviewed entries).

Member: 5-amino-6-(D-ribitylamino)uracil--L-tyrosine 4-hydroxyphenyl transferase (EC 2.5.1.147); 7,8-didemethyl-8-hydroxy-5-deazariboflavin synthase (EC 4.3.1.32). Genes: ESP62_001310 (A0A641ASL3)
  5-amino-6-(D-ribitylamino)uracil + L-tyrosine + S-adenosyl-L-methionine = 5-amino-5-(4-hydroxybenzyl)-6-(D-ribitylimino)-5,6-dihydrouracil + 2-iminoacetate + 5'-deoxyadenosine + L-methionine + H(+) [RHEA:55200]
  5-amino-5-(4-hydroxybenzyl)-6-(D-ribitylimino)-5,6-dihydrouracil + S-adenosyl-L-methionine = 7,8-didemethyl-8-hydroxy-5-deazariboflavin + 5'-deoxyadenosine + L-methionine + NH4(+) + H(+) [RHEA:55204]
